Asticcacaulis sp. AND118
========================

Carbohydrate-active enzymes of this genome, by CAZy family (locus or protein name [GenBank protein]).
Taxonomy ID: 2840468
Lineage: cellular organisms; Bacteria; Pseudomonadati; Pseudomonadota; Alphaproteobacteria; Caulobacterales; Caulobacteraceae; Asticcacaulis; unclassified Asticcacaulis
Glycoside Hydrolases (GH) in 104 proteins; GlycosylTransferases (GT) in 47 proteins; Polysaccharide Lyases (PL) in 15 proteins; Carbohydrate Esterases (CE) in 15 proteins; Carbohydrate-Binding Modules (CBM) in 8 proteins

GH2 (10): LH365_16900 [UDF05069.1]; LH365_12195 [UDF03187.1]; LH365_11885 [UDF03125.1]; LH365_18240 [UDF05694.1]; LH365_15270 [UDF05555.1]; LH365_16645 [UDF05021.1]; LH365_16655 [UDF05023.1]; LH365_06410 [UDF04668.1]; LH365_14775 [UDF05461.1]; LH365_15135 [UDF05530.1]
GH3 (7): LH365_18265 [UDF05699.1]; LH365_10180 [UDF02796.1]; LH365_14385 [UDF05393.1]; LH365_14030 [UDF05326.1]; LH365_11995 [UDF03147.1]; LH365_13850 (NagZ) [UDF05291.1]; LH365_16600 [UDF05013.1]
GH5 (2): LH365_15780 [UDF04861.1]; LH365_07855 [UDF02361.1]
GH9 (1): LH365_06565 [UDF04698.1]
GH10 (3): LH365_02965 [UDF04021.1]; LH365_15480 [UDF05589.1]; LH365_02695 [UDF03967.1]
GH13 (3): LH365_15395 (fragment) [UDF05578.1]; LH365_14545 [UDF05423.1]; LH365_04450 [UDF04293.1]
GH15 (2): LH365_16110 [UDF04919.1]; LH365_12310 [UDF03210.1]
GH16 (1): LH365_14855 [UDF05477.1]
GH18+CE4+GT2 (1): LH365_17250 [UDF05136.1]
GH19 (2): LH365_05180 [UDF04432.1]; LH365_10985 [UDF02952.1]
GH20 (1): LH365_14860 [UDF05478.1]
GH23 (6): LH365_17835 [UDF05248.1]; LH365_06730 [UDF04729.1]; LH365_08325 [UDF02447.1]; LH365_18320 [UDF05794.1]; LH365_05395 [UDF04473.1]; LH365_06215 [UDF04630.1]
GH24 (1): LH365_09535 [UDF02676.1]
GH27 (2): LH365_04900 [UDF04381.1]; LH365_05610 [UDF04512.1]
GH27+CBM51 (1): LH365_11490 [UDF03048.1]
GH28 (6): LH365_15475 [UDF05588.1]; LH365_12930 [UDF03326.1]; LH365_15495 [UDF05592.1]; LH365_15315 [UDF05564.1]; LH365_00610 [UDF03576.1]; LH365_02725 [UDF03973.1]
GH29 (2): LH365_11800 [UDF03108.1]; LH365_09120 [UDF02595.1]
GH31 (1): LH365_09700 [UDF02707.1]
GH35 (2): LH365_07780 [UDF02348.1]; LH365_09705 [UDF02708.1]
GH36 (1): LH365_11480 [UDF03046.1]
GH39 (2): LH365_11895 (fragment) [UDF03127.1]; LH365_08860 [UDF02547.1]
GH43 (4): LH365_11795 [UDF03107.1]; LH365_16650 [UDF05022.1]; LH365_13695 [UDF05262.1]; LH365_18145 [UDF05677.1]
GH43+CBM91 (5): LH365_02950 [UDF04018.1]; LH365_02980 [UDF04024.1]; LH365_15260 [UDF05553.1]; LH365_15485 [UDF05590.1]; LH365_02970 [UDF04022.1]
GH43+GH35 (1): LH365_13050 [UDF03349.1]
GH51 (2): LH365_14035 [UDF05327.1]; LH365_16100 [UDF04917.1]
GH53 (2): LH365_02505 [UDF03932.1]; LH365_16675 [UDF05027.1]
GH67 (1): LH365_14785 [UDF05463.1]
GH74 (2): LH365_16520 [UDF04997.1]; LH365_11785 [UDF03105.1]
GH89 (1): LH365_17900 [UDF05713.1]
GH94 (1): LH365_17215 [UDF05129.1]
GH95 (1): LH365_15255 [UDF05552.1]
GH97 (2): LH365_12150 [UDF03178.1]; LH365_03885 [UDF04190.1]
GH102 (1): LH365_00655 [UDF03585.1]
GH103 (1): LH365_05350 [UDF04465.1]
GH105 (3): LH365_13045 [UDF03348.1]; LH365_18260 [UDF05698.1]; LH365_12925 [UDF03325.1]
GH105+PL22 (1): LH365_17845 [UDF05702.1]
GH106 (1): LH365_00605 (fragment) [UDF03575.1]
GH115 (2): LH365_11435 [UDF03037.1]; LH365_15310 [UDF05563.1]
GH127 (1): LH365_13775 [UDF05277.1]
GH130 (3): LH365_03465 [UDF04113.1]; LH365_03425 [UDF04106.1]; LH365_15425 [UDF05582.1]
GH144 (1): LH365_16585 [UDF05010.1]
GH146 (4): LH365_13690 [UDF05261.1]; LH365_13660 [UDF05255.1]; LH365_15130 [UDF05529.1]; LH365_17230 [UDF05132.1]
GH154 (1): LH365_17720 [UDF05227.1]
GH159 (1): LH365_16890 [UDF05067.1]
GH175 (1): LH365_15470 (fragment) [UDF05641.1]
GH195 (1): LH365_16745 [UDF05041.1]
GHnc (2): LH365_16725 [UDF05037.1]; LH365_08415 [UDF02464.1]
GT1 (1): LH365_09355 [UDF02640.1]
GT2 (12): LH365_08350 [UDF02452.1]; LH365_10005 [UDF02765.1]; LH365_12760 [UDF03294.1]; LH365_06195 [UDF04626.1]; LH365_02150 [UDF03870.1]; LH365_07900 [UDF02370.1]; LH365_13210 [UDF03381.1]; LH365_06045 [UDF04599.1]; LH365_10835 [UDF02923.1]; LH365_06210 [UDF04629.1]; LH365_13295 [UDF03397.1]; LH365_13200 [UDF03379.1]
GT2+GT2 (1): LH365_13255 [UDF03390.1]
GT2+GTnc (1): LH365_13220 [UDF03383.1]
GT4 (12): LH365_03420 [UDF04105.1]; LH365_01295 [UDF03707.1]; LH365_00865 [UDF03623.1]; LH365_16730 [UDF05038.1]; LH365_15440 [UDF05585.1]; LH365_16735 [UDF05039.1]; LH365_15390 [UDF05577.1]; LH365_16835 [UDF05056.1]; LH365_02615 [UDF03952.1]; LH365_14475 [UDF05410.1]; LH365_05780 [UDF04546.1]; LH365_16760 [UDF05043.1]
GT4+GT4 (1): LH365_16780 [UDF05046.1]
GT9 (1): LH365_09445 [UDF02658.1]
GT11 (1): LH365_13245 [UDF03388.1]
GT19 (1): LH365_07735 (LpxB) [UDF02339.1]
GT20 (1): LH365_16115 (OtsA) [UDF04920.1]
GT26 (1): LH365_01650 [UDF03772.1]
GT28 (1): LH365_10970 (MurG) [UDF02949.1]
GT30 (1): LH365_05630 [UDF04516.1]
GT41 (1): LH365_13005 [UDF03340.1]
GT51 (4): LH365_07175 [UDF04792.1]; LH365_13615 [UDF03458.1]; LH365_01620 (MtgA) [UDF04838.1]; LH365_00440 (PbpC) [UDF03542.1]
GT119 (2): LH365_09840 (RodA) [UDF02734.1]; LH365_10980 [UDF02951.1]
GTnc (3): LH365_14340 [UDF05385.1]; LH365_13300 [UDF03398.1]; LH365_12810 (PseG) [UDF03304.1]
PL1 (1): LH365_17255 [UDF05137.1]
PL4 (1): LH365_11970 [UDF03142.1]
PL6 (1): LH365_13915 [UDF05304.1]
PL10 (4): LH365_08940 (PelA) [UDF02562.1]; LH365_15980 [UDF04894.1]; LH365_17235 (PelA) [UDF05133.1]; LH365_17855 (PelA) [UDF05704.1]
PL11 (1): LH365_01410 [UDF04835.1]
PL17 (1): LH365_13910 [UDF05303.1]
PL22 (1): LH365_01380 [UDF03723.1]
PL26 (1): LH365_01420 [UDF03730.1]
PL29 (1): LH365_18010 [UDF05735.1]
PL38 (1): LH365_18230 [UDF05692.1]
PL42 (1): LH365_17725 [UDF05228.1]
CE2 (2): LH365_15840 [UDF04872.1]; LH365_15845 [UDF04873.1]
CE4 (2): LH365_16160 (PuuE) [UDF04929.1]; LH365_12190 [UDF03186.1]
CE8 (2): LH365_17420 [UDF05169.1]; LH365_15265 [UDF05554.1]
CE9 (1): LH365_10515 (NagA) [UDF02861.1]
CE11 (1): LH365_10330 (LpxC) [UDF02824.1]
CE12 (2): LH365_13055 [UDF03350.1]; LH365_12135 [UDF03175.1]
CE20 (4): LH365_17995 [UDF05732.1]; LH365_11790 [UDF03106.1]; LH365_17175 [UDF05122.1]; LH365_10570 [UDF02872.1]
CBM32 (1): LH365_16590 [UDF05011.1]
CBM50 (1): LH365_09090 [UDF02589.1]